Organism: Lupinus albus
Source: MapMan bin assignment (PLAZA 5.0)

Genes assigned to this bin (4):
Lalb_Chr08g0232461, Lalb_Chr24g0393651, Lalb_Chr12g0199991, Lalb_Chr11g0074371

MapMan bin: Cytoskeleton organisation > plastid movement > actin stability co-factor (PMIR)
Identifier: 20.5.5
Parent bin: Cytoskeleton organisation > plastid movement
